# Folate transport and metabolism - Hominenteromicrobium mulieris
KEGG pathway hmb04981
Organism: Hominenteromicrobium mulieris (Prokaryotes > Bacteria > Clostridia > Hominenteromicrobium)
Derived from the reference map by orthology, which does not show that the pathway is active here.
Only part of this genome's gene assignments is listed here.
Class: Organismal Systems > Digestive system

Genes
* glyA (ACI0CA_07820): glycine hydroxymethyltransferase [K00600; EC 2.1.2.1]
